16bestgem Nannochloropsis gaditana: phosphopantothenate biosynthesis I
Organism: Microchloropsis gaditana
4 reactions and 8 genes.

- a 5,10-methylenetetrahydrofolate + 3-methyl-2-oxobutanoate + H2O ⇌ 2-dehydropantoate + a tetrahydrofolate in the cytosol. 3-methyl-2-oxobutanoate hydroxymethyltransferase, encoded by (Naga_100006g74) or (Naga_100124g6) or (Naga_100450g1).
- 2-dehydropantoate + NADPH + H+ → NADP+ + (R)-pantoate in the cytosol. Ketopantoate reductase ApbA/PanE, encoded by (Naga_100196g5) or (Naga_100617g2) or (Naga_100450g1) or (Naga_100064g18) or (Naga_101328g2).
- β-alanine + (R)-pantoate + ATP → H+ + (R)-pantothenate + diphosphate + AMP in the cytosol. pantoate--beta-alanine ligase, encoded by Naga_100124g6.
- (R)-pantothenate + ATP → H+ + (R)-4'-phosphopantothenate + ADP in the cytosol. Type II pantothenate kinase, encoded by Naga_100005g58.